Malonyl-CoA biosynthesis in Thiolapillus brandeum

Class: Lipid metabolism. Proteins placed by automatic annotation (unreviewed entries).

Sub-pathway: malonyl-CoA from acetyl-CoA
Step 1 of 1: biotin carboxylase (EC 6.3.4.14). Genes: TBH_C0010 (A0A7U6GG01), TBH_C1642 (A0A7U6JHK2)
  N(6)-biotinyl-L-lysyl-[protein] + hydrogencarbonate + ATP = N(6)-carboxybiotinyl-L-lysyl-[protein] + ADP + phosphate + H(+) [RHEA:13501]
Step 1 of 1: acetyl-CoA carboxytransferase (EC 2.1.3.15). Genes: accD (TBH_C1292, A0A7U6GIG7), accA (TBH_C1167, A0A7U6JH28)
  N(6)-carboxybiotinyl-L-lysyl-[protein] + acetyl-CoA = N(6)-biotinyl-L-lysyl-[protein] + malonyl-CoA [RHEA:54728]
